EMBL GEMs Brevundimonas naejangsanensis B1: Membrane Lipid Metabolism
Organism: Brevundimonas naejangsanensis B1
56 reactions and 28 genes.
The model file names no subsystems; reactions are grouped by the subsystem or pathway that their identifiers have in BiGG, VMH, KEGG or MetaCyc, so a group may be only a fragment of its pathway.

1. Acyl-CoA dehydrogenase (butanoyl-CoA) (ACOAD1f), EC 1.3.99.3
   Butanoyl-CoA + FAD <=> Crotonoyl-CoA + FADH2  (cytosol)
   Genes: WP_025976774.1 or WP_025977181.1 or WP_025977733.1 or WP_025977939.1

2. 3-hydroxyacyl-CoA dehydratase (3-hydroxybutanoyl-CoA) (ECOAH1), EC 4.2.1.55
   (S)-3-Hydroxybutanoyl-CoA <=> Crotonoyl-CoA + H2O  (cytosol)
   Genes: WP_025978009.1 or WP_025978626.1

3. Acyl-CoA dehydrogenase (hexanoyl-CoA) (ACOAD2f), EC 1.3.99.3
   FAD + Hexanoyl-CoA (n-C6:0CoA) <=> FADH2 + Trans-Hex-2-enoyl-CoA  (cytosol)
   Genes: WP_025976774.1 or WP_025977181.1 or WP_025977733.1 or WP_025977939.1

4. 3-hydroxyacyl-CoA dehydratase (3-hydroxyhexanoyl-CoA) (ECOAH2), EC 4.2.1.74
   (S)-3-Hydroxyhexanoyl-CoA <=> H2O + Trans-Hex-2-enoyl-CoA  (cytosol)
   Genes: WP_025978009.1 or WP_025978078.1 or WP_025978626.1

5. Acyl-CoA dehydrogenase (octanoyl-CoA) (ACOAD3f), EC 1.3.99.3
   FAD + Octanoyl-CoA (n-C8:0CoA) <=> FADH2 + Trans-Oct-2-enoyl-CoA  (cytosol)
   Genes: WP_025976774.1 or WP_025977181.1 or WP_025977733.1 or WP_025977939.1

6. 3-hydroxyacyl-CoA dehydratase (3-hydroxyoctanoyl-CoA) (ECOAH3), EC 4.2.1.74
   (S)-3-Hydroxyoctanoyl-CoA <=> H2O + Trans-Oct-2-enoyl-CoA  (cytosol)
   Genes: WP_025978009.1 or WP_025978078.1 or WP_025978626.1

7. Acyl-CoA dehydrogenase (dodecanoyl-CoA) (ACOAD5f), EC 1.3.99.3
   Dodecanoyl-CoA (n-C12:0CoA) + FAD => Trans-Dodec-2-enoyl-CoA + FADH2  (cytosol)
   Genes: WP_025976774.1 or WP_025977181.1 or WP_025977733.1 or WP_025977939.1

8. 3-hydroxyacyl-CoA dehydratase (3-hydroxydodecanoyl-CoA) (ECOAH5), EC 4.2.1.74
   (S)-3-Hydroxydodecanoyl-CoA <=> Trans-Dodec-2-enoyl-CoA + H2O  (cytosol)
   Genes: WP_025978009.1 or WP_025978626.1

9. Acyl-CoA dehydrogenase (tetradecanoyl-CoA) (ACOAD6f), EC 1.3.99.3
   FAD + Tetradecanoyl-CoA (n-C14:0CoA) <=> FADH2 + Trans-Tetradec-2-enoyl-CoA  (cytosol)
   Genes: WP_025976774.1 or WP_025977181.1 or WP_025977733.1 or WP_025977939.1

10. 3-cis-2-trans-enoyl-CoA isomerase (CTECOAI6), EC 5.3.3.8
   Tetradecenoyl-CoA (n-C14:1CoA) <=> Trans-Tetradec-2-enoyl-CoA  (cytosol)
   Genes: WP_025977952.1 or WP_025978626.1

11. 3-hydroxyacyl-CoA dehydratase (3-hydroxytetradecanoyl-CoA) (ECOAH6), EC 4.2.1.74
   (S)-3-Hydroxytetradecanoyl-CoA <=> H2O + Trans-Tetradec-2-enoyl-CoA  (cytosol)
   Genes: WP_025978009.1 or WP_025978078.1 or WP_025978626.1

12. Acyl-CoA dehydrogenase (octadecanoyl-CoA) (ACOAD8f)
   FAD + Stearoyl-CoA (n-C18:0CoA) <=> FADH2 + Trans-Octadec-2-enoyl-CoA  (cytosol)
   Genes: WP_025976774.1 or WP_025977181.1 or WP_025977733.1 or WP_025977939.1

13. 3-cis-2-trans-enoyl-CoA isomerase (CTECOAI8), EC 5.3.3.8
   Octadecenoyl-CoA (n-C18:1CoA) <=> Trans-Octadec-2-enoyl-CoA  (cytosol)
   Genes: WP_025977952.1 or WP_025978626.1

14. 3-hydroxyacyl-CoA dehydratase (3-hydroxyoctadecanoyl-CoA) (ECOAH8), EC 4.2.1.134
   (S)-3-Hydroxyoctadecanoyl-CoA <=> H2O + Trans-Octadec-2-enoyl-CoA  (cytosol)
   Genes: WP_025978626.1

15. 3-cis-2-trans-enoyl-CoA isomerase (CTECOAI7), EC 5.3.3.8
   Hexadecenoyl-CoA (n-C16:1CoA) <=> Trans-Hexadec-2-enoyl-CoA  (cytosol)
   Genes: WP_025977952.1 or WP_025978626.1

16. Acyl-CoA dehydrogenase (hexadecanoyl-CoA) (ACOAD7f), EC 1.3.99.3
   FAD + Palmitoyl-CoA (n-C16:0CoA) <=> FADH2 + Trans-Hexadec-2-enoyl-CoA  (cytosol)
   Genes: WP_025976774.1 or WP_025977181.1 or WP_025977733.1 or WP_025977939.1

17. 3-hydroxyacyl-CoA dehydratase (3-hydroxyhexadecanoyl-CoA) (ECOAH7), EC 4.2.1.74
   (S)-3-Hydroxyhexadecanoyl-CoA <=> H2O + Trans-Hexadec-2-enoyl-CoA  (cytosol)
   Genes: WP_025978009.1 or WP_025978078.1 or WP_025978626.1

18. Acetyl-CoA C-acetyltransferase (ACACT1r), EC 2.3.1.9
   2 Acetyl-CoA <=> Acetoacetyl-CoA + CoA  (cytosol)
   Genes: WP_025976971.1 or WP_025978064.1 or WP_025978665.1

19. 3-hydroxyacyl-CoA dehydrogenase (acetoacetyl-CoA) (HACD1), EC 1.1.1.35
   Acetoacetyl-CoA + H+ + NADH <=> (S)-3-Hydroxybutanoyl-CoA + NAD+  (cytosol)
   Genes: WP_025976554.1

20. 3-hydroxyacyl-CoA dehydrogenase (acetoacetyl-CoA) (HACD1i), EC 1.1.1.35
   (S)-3-Hydroxybutanoyl-CoA + NAD+ => Acetoacetyl-CoA + H+ + NADH  (cytosol)
   Genes: WP_025976894.1 or WP_025977952.1

21. 3-ketoacyl-CoA thiolase (KAT1), EC 2.3.1.9
   Acetoacetyl-CoA + CoA => 2 Acetyl-CoA  (cytosol)
   Genes: WP_025978206.1

22. Acetyl-CoA C-acyltransferase (butanoyl-CoA) (r) (ACACT2r), EC 2.3.1.9
   Acetyl-CoA + Butanoyl-CoA <=> 3-Oxohexanoyl-CoA + CoA  (cytosol)
   Genes: WP_025978064.1 or WP_025978665.1

23. 3-hydroxyacyl-CoA dehydrogenase (3-oxohexanoyl-CoA) (HACD2), EC 1.1.1.35
   3-Oxohexanoyl-CoA + H+ + NADH <=> (S)-3-Hydroxyhexanoyl-CoA + NAD+  (cytosol)
   Genes: WP_025976554.1

24. 3-hydroxyacyl-CoA dehydrogenase (3-oxohexanoyl-CoA) (HACD2i), EC 1.1.1.35
   (S)-3-Hydroxyhexanoyl-CoA + NAD+ => 3-Oxohexanoyl-CoA + H+ + NADH  (cytosol)
   Genes: WP_025976894.1 or WP_025977952.1

25. Acetyl-CoA C-acyltransferase (hexanoyl-CoA) (r) (ACACT3r), EC 2.3.1.9
   Acetyl-CoA + Hexanoyl-CoA (n-C6:0CoA) <=> 3-Oxooctanoyl-CoA + CoA  (cytosol)
   Genes: WP_025978064.1

26. 3-hydroxyacyl-CoA dehydrogenase (3-oxooctanoyl-CoA) (HACD3), EC 1.1.1.35
   3-Oxooctanoyl-CoA + H+ + NADH <=> (S)-3-Hydroxyoctanoyl-CoA + NAD+  (cytosol)
   Genes: WP_025976554.1

27. 3-hydroxyacyl-CoA dehydrogenase (3-oxooctanoyl-CoA) (HACD3i), EC 1.1.1.35
   (S)-3-Hydroxyoctanoyl-CoA + NAD+ => 3-Oxooctanoyl-CoA + H+ + NADH  (cytosol)
   Genes: WP_025976894.1 or WP_025977952.1

28. Acetyl-CoA C-acyltransferase (octanoyl-CoA) (r) (ACACT4r), EC 2.3.1.9
   Acetyl-CoA + Octanoyl-CoA (n-C8:0CoA) <=> 3-Oxodecanoyl-CoA + CoA  (cytosol)
   Genes: WP_025978064.1

29. 3-hydroxyacyl-CoA dehydrogenase (3-oxodecanoyl-CoA) (HACD4), EC 1.1.1.35
   3-Oxodecanoyl-CoA + H+ + NADH <=> (S)-3-Hydroxydecanoyl-CoA + NAD+  (cytosol)
   Genes: WP_025976554.1

30. 3-hydroxyacyl-CoA dehydratase (3-hydroxydecanoyl-CoA) (ECOAH4), EC 4.2.1.74
   (S)-3-Hydroxydecanoyl-CoA <=> Trans-Dec-2-enoyl-CoA + H2O  (cytosol)
   Genes: WP_025978009.1 or WP_025978078.1 or WP_025978626.1

31. Acyl-CoA dehydrogenase (decanoyl-CoA) (ACOAD4f), EC 1.3.99.3
   Decanoyl-CoA (n-C10:0CoA) + FAD <=> Trans-Dec-2-enoyl-CoA + FADH2  (cytosol)
   Genes: WP_025976774.1 or WP_025977181.1 or WP_025977733.1 or WP_025977939.1

32. 3-hydroxyacyl-CoA dehydrogenase (3-oxodecanoyl-CoA) (HACD4i), EC 1.1.1.35
   (S)-3-Hydroxydecanoyl-CoA + NAD+ => 3-Oxodecanoyl-CoA + H+ + NADH  (cytosol)
   Genes: WP_025976894.1 or WP_025977952.1

33. Acetyl-CoA C-acyltransferase (dodecanoyl-CoA) (r) (ACACT6r), EC 2.3.1.9
   Acetyl-CoA + Dodecanoyl-CoA (n-C12:0CoA) <=> 3-Oxotetradecanoyl-CoA + CoA  (cytosol)
   Genes: WP_025978064.1

34. 3-hydroxyacyl-CoA dehydrogenase (3-oxotetradecanoyl-CoA) (HACD6), EC 1.1.1.35
   3-Oxotetradecanoyl-CoA + H+ + NADH <=> (S)-3-Hydroxytetradecanoyl-CoA + NAD+  (cytosol)
   Genes: WP_025976554.1

35. 3-hydroxyacyl-CoA dehydrogenase (3-oxotetradecanoyl-CoA) (HACD6i), EC 1.1.1.35
   (S)-3-Hydroxytetradecanoyl-CoA + NAD+ => 3-Oxotetradecanoyl-CoA + H+ + NADH  (cytosol)
   Genes: WP_025976894.1 or WP_025977952.1

36. Acetyl-CoA C-acyltransferase (tetradecanoyl-CoA) (r) (ACACT7r), EC 2.3.1.9
   Acetyl-CoA + Tetradecanoyl-CoA (n-C14:0CoA) <=> 3-Oxohexadecanoyl-CoA + CoA  (cytosol)
   Genes: WP_025978064.1

37. 3-hydroxyacyl-CoA dehydrogenase (3-oxohexadecanoyl-CoA) (HACD7), EC 1.1.1.35
   3-Oxohexadecanoyl-CoA + H+ + NADH <=> (S)-3-Hydroxyhexadecanoyl-CoA + NAD+  (cytosol)
   Genes: WP_025976554.1

38. 3-hydroxyacyl-CoA dehydrogenase (3-oxohexadecanoyl-CoA) (HACD7i), EC 1.1.1.35
   (S)-3-Hydroxyhexadecanoyl-CoA + NAD+ => 3-Oxohexadecanoyl-CoA + H+ + NADH  (cytosol)
   Genes: WP_025976894.1 or WP_025977952.1

39. Acetyl-CoA acyltransferase (hexadecanoyl-CoA), (r) (ACACT8r)
   3-Oxooctadecanoyl-CoA + CoA <=> Acetyl-CoA + Palmitoyl-CoA (n-C16:0CoA)  (cytosol)
   Genes: WP_025978064.1

40. Acetyl-CoA carboxylase (ACCOAC), EC 6.4.1.2
   Acetyl-CoA + ATP + Bicarbonate => ADP + H+ + Malonyl-CoA + Phosphate  (cytosol)
   Genes: WP_025976744.1 and WP_025976745.1 and WP_025977207.1 and WP_025978017.1

41. Malonyl-CoA-ACP transacylase (MCOATA), EC 2.3.1.86
   Acyl carrier protein + Malonyl-CoA <=> CoA + Malonyl-[acyl-carrier protein]  (cytosol)
   Genes: WP_025976706.1 or (WP_003165440.1 and WP_025976706.1)

42. Fatty acid biosynthesis (n-C12:0) (C120SN)
   Acetoacetyl-ACP + 14 H+ + 4 Malonyl-[acyl-carrier protein] + 10 NADPH => 4 Acyl carrier protein + 4 CO2 + Dodecanoyl-ACP (n-C12:0ACP) + 5 H2O + 10 NADP+  (cytosol)
   Genes: (WP_003168361.1 and WP_025976300.1 and WP_025976301.1 and WP_025976707.1) or (WP_003168361.1 and WP_025976300.1 and WP_025976707.1 and WP_025976708.1)

43. Acetyl-CoA ACP transacylase (ACOATA), EC 2.3.1.86
   Acyl carrier protein + Acetyl-CoA <=> Acetyl-ACP + CoA  (cytosol)
   Genes: WP_025976301.1 or WP_025976708.1 or WP_025977058.1 or WP_025977656.1 or (WP_003165440.1 and WP_025977058.1)

44. Beta-ketoacyl-ACP synthase (KAS14), EC 2.3.1.86
   Acetyl-ACP + H+ + Malonyl-[acyl-carrier protein] => Acyl carrier protein + Acetoacetyl-ACP + CO2  (cytosol)
   Genes: WP_025976301.1 or WP_025976708.1 or WP_025977058.1 or WP_025977656.1

45. Fatty acid biosynthesis (n-C14:0) (C140SN)
   Acetoacetyl-ACP + 17 H+ + 5 Malonyl-[acyl-carrier protein] + 12 NADPH => 5 Acyl carrier protein + 5 CO2 + 6 H2O + Myristoyl-ACP (n-C14:0ACP) + 12 NADP+  (cytosol)
   Genes: (WP_003168361.1 and WP_025976300.1 and WP_025976301.1 and WP_025976707.1) or (WP_003168361.1 and WP_025976300.1 and WP_025976707.1 and WP_025976708.1)

46. Fatty acid biosynthesis (n-C16:0) (C160SN)
   Acetoacetyl-ACP + 20 H+ + 6 Malonyl-[acyl-carrier protein] + 14 NADPH => 6 Acyl carrier protein + 6 CO2 + 7 H2O + 14 NADP+ + Palmitoyl-ACP (n-C16:0ACP)  (cytosol)
   Genes: (WP_003168361.1 and WP_025976300.1 and WP_025976301.1 and WP_025976707.1) or (WP_003168361.1 and WP_025976300.1 and WP_025976707.1 and WP_025976708.1)

47. 3-hydroxy-myristoyl-ACP synthesis (KAS16)
   Dodecanoyl-ACP (n-C12:0ACP) + 2 H+ + Malonyl-[acyl-carrier protein] + NADPH => (R)-3-Hydroxytetradecanoyl-[acyl-carrier protein] + Acyl carrier protein + CO2 + NADP+  (cytosol)
   Genes: (WP_025976301.1 and WP_025976707.1) or (WP_025976707.1 and WP_025976708.1)

48. Beta-ketoacyl-ACP synthase (2) (KAS15), EC 2.3.1.180
   Acetyl-CoA + H+ + Malonyl-[acyl-carrier protein] => Acetoacetyl-ACP + CO2 + CoA  (cytosol)
   Genes: WP_025976708.1 or WP_025977058.1 or WP_025977656.1

49. Malonyl-ACP decarboxylase (MACPD), EC 4.1.1.87
   H+ + Malonyl-[acyl-carrier protein] => Acetyl-ACP + CO2  (cytosol)
   Genes: WP_025976301.1 or WP_025976708.1 or WP_025977058.1 or WP_025977656.1

50. Acetyl-CoA C-acyltransferase (decanoyl-CoA) (r) (ACACT5r), EC 2.3.1.9
   3-Oxododecanoyl-CoA + CoA => Acetyl-CoA + Decanoyl-CoA (n-C10:0CoA)  (cytosol)
   Genes: WP_025978064.1

51. CDP-Diacylglycerol pyrophostatase (Ecoli) (CDAPPA_EC)
   H2O + 0.02 CDPdiacylglycerol (E coli) => CMP + 2 H+ + 0.02 Phosphatidate (E.coli)  (cytosol)

52. CDP-Diacylglycerol synthetase (Ecoli) (DASYN_EC)
   CTP + H+ + 0.02 Phosphatidate (E.coli) <=> Diphosphate + 0.02 CDPdiacylglycerol (E coli)  (cytosol)
   Genes: WP_025977367.1

53. 3-hydroxyacyl-CoA dehydrogenase (3-oxododecanoyl-CoA) (HACD5), EC 1.1.1.35
   3-Oxododecanoyl-CoA + H+ + NADH <=> (S)-3-Hydroxydodecanoyl-CoA + NAD+  (cytosol)
   Genes: WP_025976554.1

54. 3-hydroxyacyl-CoA dehydrogenase (3-oxododecanoyl-CoA) (HACD5i), EC 1.1.1.35
   (S)-3-Hydroxydodecanoyl-CoA + NAD+ => 3-Oxododecanoyl-CoA + H+ + NADH  (cytosol)
   Genes: WP_025976894.1 or WP_025977952.1

55. 3-hydroxyacyl-CoA dehydrogenase (3-oxooctadecanoyl-CoA), peroxisomal (HACD8), EC 1.1.1.35
   3-Oxooctadecanoyl-CoA + H+ + NADH <=> (S)-3-Hydroxyoctadecanoyl-CoA + NAD+  (cytosol)
   Genes: WP_025976554.1

56. 3-hydroxyacyl-CoA dehydrogenase (3-oxooctadecanoyl-CoA) (HACD8i), EC 1.1.1.35
   (S)-3-Hydroxyoctadecanoyl-CoA + NAD+ => 3-Oxooctadecanoyl-CoA + H+ + NADH  (cytosol)
   Genes: WP_025977952.1

Genes: WP_025976971.1, WP_025978064.1, WP_025978665.1, WP_025976744.1, WP_025976745.1, WP_025977207.1, WP_025978017.1, WP_025976774.1, WP_025977181.1, WP_025977733.1, WP_025977939.1, WP_025976301.1, WP_025976708.1, WP_025977058.1, WP_025977656.1, WP_003165440.1, WP_003168361.1, WP_025976300.1, WP_025976707.1, WP_025977952.1, WP_025978626.1, WP_025977367.1, WP_025978009.1, WP_025978078.1, WP_025976554.1, WP_025976894.1, WP_025978206.1, WP_025976706.1